Organism: Tripterygium wilfordii
Source: MapMan bin assignment (PLAZA 5.0)

Genes assigned to this bin (1):
- TWI39G1077

MapMan bin: Coenzyme metabolism > tetrahydrofolate metabolism > dihydrofolate synthetase
Identifier: 7.5.4
Parent bin: Coenzyme metabolism > tetrahydrofolate metabolism
